Biotin biosynthesis II

Organism: Jatropha curcas
Source: Plant Reactome R-JCU-1119610; GO: biotin biosynthetic process (GO:0009102)

Inferred computationally, by protein orthology, from the curated rice pathway; names of forms and residue numbers follow that pathway's proteins.

Part of: Cofactor biosyntheses

Steps in order:

(1) 8-amino-7-oxononanoate synthase
Inputs: pimeloyl-CoA + L-Ala
Outputs: 7-keto-8-aminopelargonate + CO2 + CoA-SH
Location: cytosol
Catalyst: 8-amino-7-oxononanoate synthase, 8-amino-7-oxononanoate synthase activity (EC 2.3.1.47)
Where:
  L-Ala = L-alanine zwitterion
  7-keto-8-aminopelargonate = 8-amino-7-oxononanoic acid
  CoA-SH = coenzyme A(4-)
  8-amino-7-oxononanoate synthase = any of Homologues of aminotransferase (LOC_OS02G56300.1), JcCB0066311.10, Homologues of serine palmitoyltransferase 2 (LOC_OS11G31640.1)
  Homologues of aminotransferase (LOC_OS02G56300.1) = any of JcCA0078491.20, JcCB0071301.10
  Homologues of serine palmitoyltransferase 2 (LOC_OS11G31640.1) = any of JcCB0684951.10, JcCB0103411.10
Followed by: step 2

(2) adenosylmethionine--8-amino-7-oxononanoate aminotransferase
Inputs: 7-keto-8-aminopelargonate + AdoMet
Outputs: S-adenosyl-4-methylthio-2-oxobutanoate + 7,8-diaminopelargonate
Location: cytosol
Catalyst: adenosylmethionine--8-amino-7-oxononanoate transaminase, S-adenosyl-L-methionine:8-amino-7-oxononanoate transaminase activity (EC 2.6.1.62)
Where:
  AdoMet = S-adenosyl-L-methionine zwitterion
  S-adenosyl-4-methylthio-2-oxobutanoate = S-adenosyl-4-methylthio-2-oxobutanoic acid
  7,8-diaminopelargonate = 7,8-diaminononanoic acid
  adenosylmethionine--8-amino-7-oxononanoate transaminase = any of Homologues of aminotransferase (LOC_OS08G10510.1), Homologues of aminotransferase (LOC_OS05G39770.1), JcCB0053181.10
  Homologues of aminotransferase (LOC_OS08G10510.1) = any of JcCB0463991.10, JcCB0295761.10
  Homologues of aminotransferase (LOC_OS05G39770.1) = any of JcCB0013521.20, JcCB0194971.10

(3) biotin synthase
Inputs: a sulfurated sulfur donor + a sulfur donor + dethiobiotin
Outputs: an unsulfurated sulfur acceptor + 9-mercaptodethiobiotin
Location: cytosol
Catalyst: Homologues of biotin synthase (LOC_OS08G42730.1), biotin synthase activity (EC 2.8.1.6)
Where:
  Homologues of biotin synthase (LOC_OS08G42730.1) = any of JcCB0449231.10, JcCB0381561.10
Followed by: step 4

(4) biotin synthase
Inputs: 9-mercaptodethiobiotin
Outputs: Btn
Location: cytosol
Catalyst: Homologues of biotin synthase (LOC_OS08G42730.1), biotin synthase activity (EC 2.8.1.6)
Where:
  Btn = biotin

Genes (12): JcCA0078491.20, JcCB0013521.20, JcCB0053181.10, JcCB0066311.10, JcCB0071301.10, JcCB0103411.10, JcCB0194971.10, JcCB0295761.10, JcCB0381561.10, JcCB0449231.10, JcCB0463991.10, JcCB0684951.10